# Nicotinate and nicotinamide metabolism - Vibrio aestuarianus 08_114_4T3
KEGG pathway vaes00760
Organism: Vibrio aestuarianus 08_114_4T3 (Prokaryotes > Bacteria > other Gammaproteobacteria > Vibrionales)
Derived from the reference map by orthology, which does not show that the pathway is active here.
Only part of this genome's gene assignments is listed here.
Class: Metabolism > Metabolism of cofactors and vitamins

## Reactions
- Iminoaspartate => Quinolinate. Quinolinate + 2 H2O + Orthophosphate <=> Iminoaspartate + Glycerone phosphate (R04292, EC 2.5.1.72). Catalysed by quinolinate synthase: nadA (MCL31_01295).
- Deamino-NAD+ => NAD+. ATP + Deamino-NAD+ + Ammonia <=> AMP + Diphosphate + NAD+ (R00189, EC 6.3.1.5). Catalysed by NAD+ synthase: nadE (MCL31_14650).
- Nicotinate D-ribonucleotide => Nicotinate D-ribonucleoside. Nicotinate D-ribonucleotide + H2O <=> Nicotinate D-ribonucleoside + Orthophosphate (R03346, EC 3.1.3.5). Catalysed by 5'/3'-nucleotidase: surE (MCL31_04555).
- Deamino-NAD+ => Nicotinate D-ribonucleotide. Deamino-NAD+ + H2O <=> AMP + Nicotinate D-ribonucleotide (R03004, EC 3.6.1.9). Catalysed by nucleoside triphosphate diphosphatase: mazG (MCL31_09490).
- NAD+ => Nicotinamide D-ribonucleotide. NAD+ + H2O <=> AMP + Nicotinamide D-ribonucleotide (R00103, EC 3.6.1.9). Catalysed by nucleoside triphosphate diphosphatase: mazG.
- Nicotinamide D-ribonucleotide => Nicotinamide-beta-riboside. Nicotinamide D-ribonucleotide + H2O <=> Nicotinamide-beta-riboside + Orthophosphate (R02323, EC 3.1.3.5). Catalysed by 5'/3'-nucleotidase: surE.
